Organism: Mageeibacillus indolicus UPII9-5. Proteins placed by automatic annotation (unreviewed entries).

Sub-pathway: CO(2) and NH(3) from carbamoyl phosphate
Step 1 of 1: carbamate kinase (EC 2.7.2.2). Genes: arcC (HMPREF0868_0361, D3R0J2)
  hydrogencarbonate + NH4(+) + ATP = carbamoyl phosphate + ADP + H2O + H(+) [RHEA:10152]

Pathway: carbamoyl phosphate degradation (metabolic intermediate metabolism) in Mageeibacillus indolicus UPII9-5.
